Isopentenyl diphosphate biosynthesis via DXP pathway in Cynara cardunculus var. scolymus

Class: Isoprenoid biosynthesis. Proteins placed by automatic annotation (unreviewed entries).

Sub-pathway: isopentenyl diphosphate from 1-deoxy-D-xylulose 5-phosphate
Step 1 of 6: 1-deoxy-D-xylulose-5-phosphate reductoisomerase (EC 1.1.1.267). Genes: Ccrd_015312 (A0A118K3R1)
  2-C-methyl-D-erythritol 4-phosphate + NADP(+) = 1-deoxy-D-xylulose 5-phosphate + NADPH + H(+) [RHEA:13717]
Step 4 of 6: 2-C-methyl-D-erythritol 2,4-cyclodiphosphate synthase (EC 4.6.1.12). Genes: Ccrd_006130 (A0A103XJB1)
  4-CDP-2-C-methyl-D-erythritol 2-phosphate = 2-C-methyl-D-erythritol 2,4-cyclic diphosphate + CMP [RHEA:23864]

Not placed at a step:
Other members. Genes: Ccrd_020022 (A0A103Y391)
